Organism: Escherichia coli APEC O1
Category: Metabolite Pathway / Metabolic
Propagated by homology from SMP0000992

Description:
The biosynthesis of threonine starts with L-aspartic acid being phosphorylated by an ATP driven Aspartate kinase resulting in an a release of an ADP and an L-aspartyl-4-phosphate. This compound interacts with a hydrogen ion through an NADPH driven aspartate semialdehyde dehydrogenase resulting in the release of a phosphate, an NADP and a L-aspartate-semialdehyde.The latter compound interacts with a hydrogen ion through a NADPH driven aspartate kinase / homoserine dehydrogenase resulting in the release of an NADP and a L-homoserine. L-homoserine is phosphorylated through an ATP driven homoserine kinase resulting in the release of an ADP, a hydrogen ion and a O-phosphohomoserine. The latter compound then interacts with a water molecule threonine synthase resulting in the release of a phosphate and an L-threonine.

Reactions among these elements:
1. L-Homoserine + Adenosine triphosphate => Adenosine diphosphate + Hydrogen Ion + O-Phosphohomoserine; enzyme: homoserine kinase, Homoserine kinase
2. O-Phosphohomoserine + Water => Phosphate + L-Threonine; enzyme: threonine synthase
3. L-Aspartate-semialdehyde + Phosphate + NADP <= L-Aspartyl-4-phosphate + NADPH + Hydrogen Ion; enzyme: Aspartate-semialdehyde dehydrogenase

Proteins:
Lysine-sensitive aspartokinase 3; Aspartate-semialdehyde dehydrogenase; Bifunctional aspartokinase/homoserine dehydrogenase 2; Bifunctional aspartokinase/homoserine dehydrogenase 1; Homoserine kinase; Threonine synthase; Dihydrodipicolinate synthase

Genes in the diagram:
lysC, asd, metL, thrA, thrB, thrC, dapA

Compounds and other labels in the diagram:
Adenosine diphosphate; Adenosine triphosphate; Aspartate; Bifunctional aspartokinase/homoserine dehydrogenase 2; Hydrogen Ion; L-2,3-Dihydrodipicolinate; L-Aspartate-semialdehyde; L-Aspartic acid; L-Aspartyl-4-phosphate; L-Homoserine; L-Threonine; NADP; NADPH; O-Phosphohomoserine; Phosphate; Pyruvic acid; Water

References:
PMID 3003049, PMID 6312411, PMID 8265357, PMID 6143662, PMID 9278503, PMID 16738553, PMID 6298218, PMID 8346018, PMID 7003595, PMID 390305, PMID 6259626, PMID 1630901, PMID 7610040, PMID 6316258, PMID 3514578, PMID 9205837

Pathway: Secondary Metabolites: Threonine Biosynthesis from Aspartate (SMP0457154, PW475654)